Gut microbiome atlas model msp_0966: Galactose metabolism
Organism: unclassified Clostridiales 4 (metagenomic species pangenome msp_0966)
20 reactions.
The model file names no subsystems; reactions are grouped by the subsystem or pathway that their identifiers have in BiGG, VMH, KEGG or MetaCyc, so a group may be only a fragment of its pathway.

- UDP-glucose ⇌ UDP-galactose in the cytosol. UDPglucose 4-epimerase (EC 5.1.3.2), no gene assigned.
- UDP-galactose ⇌ UDP-D-galacto-1,4-furanose in the cytosol. UDP-D-galactopyranose furanomutase (EC 5.4.99.9), no gene assigned.
- UDP-glucose + D-Galactose 1-phosphate ⇌ UDP-galactose + Glucose-1-phosphate in the cytosol. UDPglucose:alpha-D-galactose-1-phosphate uridylyltransferase (EC 2.7.7.12), no gene assigned.
- H2O + Galactosylglycerol → Glycerol + Galactose in the cytosol. Galactosylglycerol galactohydrolase (EC 3.2.1.22), no gene assigned.
- ATP + Galactose → ADP + D-Galactose 1-phosphate in the cytosol. ATP:D-galactose 1-phosphotransferase (EC 2.7.1.6), no gene assigned.
- H2O + Galactinol → Galactose + L-Inositol in the cytosol. 1-alpha-D-Galactosyl-myo-inositol galactohydrolase (EC 3.2.1.22), no gene assigned.
- H2O + Epimelibiose → Galactose + D-Mannose in the cytosol. Epimelibiose galactohydrolase (EC 3.2.1.22), no gene assigned.
- H2O + Melibiitol → Galactose + Sorbitol in the cytosol. Melibiitol galactohydrolase (EC 3.2.1.22), no gene assigned.
- ATP + D-Tagatose 6-phosphate → ADP + D-Tagatose 1,6-biphosphate in the cytosol. ATP:D-tagatose-6-phosphate 1-phosphotransferase (EC 2.7.1.11, 2.7.1.144, 2.7.1.145, 2.7.1.56), no gene assigned.
- D-Tagatose 1,6-biphosphate ⇌ Glycerone-phosphate + Glyceraldehyde3-phosphate in the cytosol. D-Tagatose 1,6-bisphosphate triosephosphate lyase (EC 4.1.2.40), no gene assigned.
- ITP + D-Tagatose 6-phosphate ⇌ IDP + D-Tagatose 1,6-biphosphate in the cytosol. ITP:D-Tagatose 6-phosphate 1-phosphotransferase (EC 2.7.1.11), no gene assigned.
- CTP + D-Tagatose 6-phosphate → CDP + D-Tagatose 1,6-biphosphate in the cytosol. CTP:D-Tagatose 6-phosphate 1-phosphotransferase (EC 2.7.1.11), no gene assigned.
- UTP + D-Tagatose 6-phosphate → UDP + D-Tagatose 1,6-biphosphate in the cytosol. UTP:D-Tagatose 6-phosphate 1-phosphotransferase (EC 2.7.1.11), no gene assigned.
- H2O + Stachyose → Galactose + Melitose in the cytosol. a-galactosidase (stachyose) (EC 3.2.1.22), no gene assigned.
- H2O + Melitose → Sucrose + Galactose in the cytosol. Raffinose galactohydrolase (EC 3.2.1.22), no gene assigned.
- H2O + Sucrose → D-Glucose + D-Fructose in the cytosol. alpha-D-Glucoside glucohydrolase (EC 3.2.1.20, 3.2.1.26, 3.2.1.48), no gene assigned.
- H2O + Manninotriose → Galactose + Melibiose in the cytosol. rxn03838 (EC 3.2.1.22), no gene assigned.
- H2O + Melibiose → D-Glucose + Galactose in the cytosol. alpha-D-Glucoside glucohydrolase (EC 3.2.1.20, 3.2.1.22), no gene assigned.
- H+ + N-Acetyl-D-chondrosamine + Protein N-pros-phosphohistidine → N-Acetyl-D-galactosamine 6-phosphate + Protein histidine in the cytosol. Protein-N(pai)-phosphohistidine:N-Acetyl-D-galactosamine (EC 2.7.1.69), no gene assigned.
- H+ + D-Chondrosamine + Protein N-pros-phosphohistidine → D-Galactosamine 6-phosphate + Protein histidine in the cytosol. Protein-N(pai)-phosphohistidine:D-Galactosamine (EC 2.7.1.69), no gene assigned.